Progesterone-mediated oocyte maturation - Molothrus ater (brown-headed cowbird)
KEGG pathway mate04914
Organism: Molothrus ater (brown-headed cowbird) (Eukaryotes > Animals > Birds > Passeriformes)
Genes are placed on KEGG's reference pathway by orthology. The organism may not use every step.
Only part of this genome's gene assignments is listed here.
Class: Organismal Systems > Endocrine system

Interactions and regulation (reference wiring, genes placed by orthology)
  GNAI2/GNAI3/GNAI1 inhibits ADCY1 group (ADCY1, ADCY2, ADCY5, ADCY6, ADCY7, ADCY8, ADCY9).
  ADCY1 group is linked to PRKACB via 3',5'-Cyclic AMP.
  MOS activates MAP2K1 by phosphorylation.
  MAP2K1 activates MAPK1 by phosphorylation.
  MAPK1 activates RPS6KA2 group (RPS6KA2, RPS6KA1, RPS6KA6, RPS6KA3) by phosphorylation.
  PLK1 activates CDC25A by phosphorylation.
  CDC25A activates CDK1 by dephosphorylation.
  INS activates IGF1R.
  IGF1R acts indirectly on PIK3R3 group (PIK3R3, PIK3R2, PIK3R1, PIK3CA, PIK3CB, PIK3CD) and KRAS.
  PIK3R3 group is linked to AKT3/AKT1 via Phosphatidylinositol-3,4,5-trisphosphate/1-Phosphatidyl-1D-myo-inositol 3,4-bisphosphate.
  KRAS activates BRAF/RAF1.
  IGF1 activates IGF1R.
  MAD2L1/MAD2L2 inhibits FZR1.
  FZR1 acts indirectly on ANAPC1 group (ANAPC1, ANAPC2, CDC27, ANAPC5, CDC16, ANAPC7, CDC23, ANAPC10, ANAPC11, CDC26, ANAPC13, ANAPC15, ANAPC16).

Genes
  PIK3CA (118689933): phosphatidylinositol-4,5-bisphosphate 3-kinase catalytic subunit alpha/beta/delta [K00922; EC 2.7.1.153]
  PIK3CB (118690343): phosphatidylinositol-4,5-bisphosphate 3-kinase catalytic subunit alpha/beta/delta [K00922; EC 2.7.1.153]
  PIK3CD (118694961): phosphatidylinositol-4,5-bisphosphate 3-kinase catalytic subunit alpha/beta/delta [K00922; EC 2.7.1.153]
  CDK1 (118688196): cyclin-dependent kinase 1 [K02087; EC 2.7.11.22, 2.7.11.23]
  CDK2 (118701275): cyclin-dependent kinase 2 [K02206; EC 2.7.11.22]
  MAD2L1 (118686544): mitotic spindle assembly checkpoint protein MAD2 [K02537]
  CPEB2 (118685931): cytoplasmic polyadenylation element-binding protein [K02602]
  CPEB3 (118688016): cytoplasmic polyadenylation element-binding protein [K02602]
  CPEB1 (118690895): cytoplasmic polyadenylation element-binding protein [K02602]
  CPEB4 (118692143): cytoplasmic polyadenylation element-binding protein [K02602]
  PIK3R3 (118689843): phosphoinositide-3-kinase regulatory subunit alpha/beta/delta [K02649]
  PIK3R2 (118697111): phosphoinositide-3-kinase regulatory subunit alpha/beta/delta [K02649]
  PIK3R1 (118699090): phosphoinositide-3-kinase regulatory subunit alpha/beta/delta [K02649]
  ANAPC1 (118685313): anaphase-promoting complex subunit 1 [K03348]
  ANAPC2 (118693335): anaphase-promoting complex subunit 2 [K03349]
  CDC27 (118696733): anaphase-promoting complex subunit 3 [K03350]
  ANAPC5 (118693137): anaphase-promoting complex subunit 5 [K03352]
  CDC16 (118689170): anaphase-promoting complex subunit 6 [K03353]
  ANAPC7 (118693153): anaphase-promoting complex subunit 7 [K03354]
  CDC23 (118692020): anaphase-promoting complex subunit 8 [K03355]
  ANAPC10 (118686496): anaphase-promoting complex subunit 10 [K03357]
  ANAPC11 (118693888): anaphase-promoting complex subunit 11 [K03358]
  CDC26 (118693411): anaphase-promoting complex subunit 12 [K03359]
  FZR1 (118696940): cell division cycle 20-like protein 1, cofactor of APC complex [K03364]
  PRKACB (118689335): protein kinase A [K04345; EC 2.7.11.11]
  BRAF (118700519): B-Raf proto-oncogene serine/threonine-protein kinase [K04365; EC 2.7.11.1]
  RAF1 (118700318): RAF proto-oncogene serine/threonine-protein kinase [K04366; EC 2.7.11.1]
  MOS (118683999): proto-oncogene serine/threonine-protein kinase mos [K04367; EC 2.7.11.1]
  MAP2K1 (118690577): mitogen-activated protein kinase kinase 1 [K04368; EC 2.7.12.2]
  MAPK1 (118692997): mitogen-activated protein kinase 1/3 [K04371; EC 2.7.11.24]
  RPS6KA2 (118684923): ribosomal protein S6 kinase alpha-1/2/3/6 [K04373; EC 2.7.11.1]
  RPS6KA1 (118695441): ribosomal protein S6 kinase alpha-1/2/3/6 [K04373; EC 2.7.11.1]
  RPS6KA6 (118698598): ribosomal protein S6 kinase alpha-1/2/3/6 [K04373; EC 2.7.11.1]
  RPS6KA3 (118700205): ribosomal protein S6 kinase alpha-1/2/3/6 [K04373; EC 2.7.11.1]
  MAPK10 (118685805): mitogen-activated protein kinase 8/9/10 (c-Jun N-terminal kinase) [K04440; EC 2.7.11.24]
  MAPK8 (118688103): mitogen-activated protein kinase 8/9/10 (c-Jun N-terminal kinase) [K04440; EC 2.7.11.24]
  MAPK9 (118691929): mitogen-activated protein kinase 8/9/10 (c-Jun N-terminal kinase) [K04440; EC 2.7.11.24]
  MAPK13 (118696285): p38 MAP kinase [K04441; EC 2.7.11.24]
  MAPK14 (118696286): p38 MAP kinase [K04441; EC 2.7.11.24]
  MAPK12 (118697851): p38 MAP kinase [K04441; EC 2.7.11.24]
  MAPK11 (118697853): p38 MAP kinase [K04441; EC 2.7.11.24]
  AKT3 (118685737): RAC serine/threonine-protein kinase [K04456; EC 2.7.11.1]
  AKT1 (118687099): RAC serine/threonine-protein kinase [K04456; EC 2.7.11.1]
  INS (118687761): insulin [K04526]
  GNAI2 (118691592): guanine nucleotide-binding protein G(i) subunit alpha [K04630]
  GNAI3 (118696248): guanine nucleotide-binding protein G(i) subunit alpha [K04630]
  GNAI1 (118697826): guanine nucleotide-binding protein G(i) subunit alpha [K04630]
  IGF1R (118690548): insulin-like growth factor 1 receptor [K05087; EC 2.7.10.1]
  IGF1 (118698030): insulin-like growth factor 1 [K05459]
  CCNA2 (118686202): cyclin-A [K06627]
  CCNA1 (118687953): cyclin-A [K06627]
  PLK1 (118692579): polo-like kinase 1 [K06631; EC 2.7.11.21]
  CDC25A (118684396): M-phase inducer phosphatase 1 [K06645; EC 3.1.3.48]
  KRAS (118700493): GTPase KRas [K07827]
  ADCY1 (118698484): adenylate cyclase 1 [K08041; EC 4.6.1.1]
  ADCY2 (118697414): adenylate cyclase 2 [K08042; EC 4.6.1.1]
  ADCY5 (118688771): adenylate cyclase 5 [K08045; EC 4.6.1.1]
  ADCY6 (118697351): adenylate cyclase 6 [K08046; EC 4.6.1.1]
  ADCY7 (118691198): adenylate cyclase 7 [K08047; EC 4.6.1.1]
  ADCY8 (118701085): adenylate cyclase 8 [K08048; EC 4.6.1.1]
  ADCY9 (118692347): adenylate cyclase 9 [K08049; EC 4.6.1.1]
  ANAPC13 (118689898): anaphase-promoting complex subunit 13 [K12456]
  MAD2L2 (118694854): mitotic spindle assembly checkpoint protein MAD2B [K13728]
  CCNB2 (118690569): G2/mitotic-specific cyclin-B2 [K21770]
  CCNB3 (118698613): G2/mitotic-specific cyclin-B3 [K21771]
  ANAPC15 (118692588): anaphase-promoting complex subunit 15 [K25228]
  ANAPC16 (118688079): anaphase-promoting complex subunit 16 [K25229]
